Pentose and glucuronate interconversion in Granulicella arctica

Class: Carbohydrate metabolism. Proteins placed by automatic annotation (unreviewed entries).

Member: glucuronate isomerase (EC 5.3.1.12). Genes: uxaC (HDF17_002837, A0A7Y9TLW0)
  D-glucuronate = D-fructuronate [RHEA:13049]
  aldehydo-D-galacturonate = keto-D-tagaturonate [RHEA:27702]
